7-cyano-7-deazaguanine biosynthesis in Sphingomonas xinjiangensis

Class: Purine metabolism. Proteins placed by automatic annotation (unreviewed entries).

Member: 7-carboxy-7-deazaguanine synthase (EC 4.3.99.3). Genes: queE (FHT02_001356, A0A840YH44)
  6-carboxy-5,6,7,8-tetrahydropterin + H(+) = 7-carboxy-7-carbaguanine + NH4(+) [RHEA:27974]
Member: 7-cyano-7-deazaguanine synthase (EC 6.3.4.20). Genes: queC (FHT02_001357, A0A840YDQ7)
  7-carboxy-7-carbaguanine + NH4(+) + 2 ATP = 7-cyano-7-carbaguanine + 2 AMP + 2 diphosphate + 2 H(+) [RHEA:27982]
